# Protein modification > glycosylation > N-linked glycosylation > complex N-glycan maturation > N-acetylglucosamine transferase (GnT-I)

Organism: Manihot esculenta
Source: MapMan bin assignment (MapMan store resource 540)

Genes assigned to this bin (1):
- LOC110626342 (alpha-1,3-mannosyl-glycoprotein 2-beta-N-acetylglucosaminyltransferase)

Identifier: 18.1.1.6.5
Parent bin: Protein modification > glycosylation > N-linked glycosylation > complex N-glycan maturation
